Regulation of beta-cell development

Organism: Mus musculus
Source: Reactome R-MMU-186712; GO: endocrine pancreas development (GO:0031018)

Inferred computationally, by protein orthology, from the curated human pathway; names of forms and residue numbers follow that pathway's proteins.

Parent pathway: Developmental Biology
Child pathways:
- Regulation of gene expression in beta cells

PMID: 11575290, 15298336, 12591178, 18094957

Members (sub-pathways included) (4): Akt1, Akt2, Akt3, Foxo1